MapMan bin: Protein translocation > chloroplast > inner envelope TIC translocation system > AAA-ATPase motor complex
Species: Capsicum annuum
Database: MapMan bin assignment (PLAZA 5.0)
Identifier: 23.1.3.4
Parent bin: Protein translocation > chloroplast > inner envelope TIC translocation system
Child terms with annotated genes: Protein translocation > chloroplast > inner envelope TIC translocation system > AAA-ATPase motor complex > FtsH12-FtsHi subcomplex (6); Protein translocation > chloroplast > inner envelope TIC translocation system > AAA-ATPase motor complex > regulatory component YCF2 (35); Protein translocation > chloroplast > inner envelope TIC translocation system > AAA-ATPase motor complex > malate dehydrogenase component (2)

Protein translocation > chloroplast > inner envelope TIC translocation system > AAA-ATPase motor complex > FtsH12-FtsHi subcomplex (6):
CAN.G46.7, CAN.G665.10, CAN.G579.5, CAN.G630.36, CAN.G891.3, CAN.G144.16

Protein translocation > chloroplast > inner envelope TIC translocation system > AAA-ATPase motor complex > regulatory component YCF2 (35):
- CAN.G363.28
- CAN.G1045.6
- CAN.G1298.22
- CAN.G1625.3
- CAN.G267.20
- CAN.G547.16
- CAN.G1875.2
- CAN.G363.29
- CAN.G1298.21
- CAN.G210.9
- CAN.G129.16
- CAN.G939.8
- CAN.G1178.3
- CAN.G121.13
- CAN.G838.7
- CAN.G1739.2
- CAN.G413.6
- CAN.G30.10
- CAN.G100.37
- CAN.G1045.5
- CAN.G1738.17
- CAN.G1063.2
- CAN.G1625.2
- CAN.G1298.14
- CAN.G1298.13
- CAN.G1738.15
- CAN.G1738.16
- CAN.G1336.6
- CAN.G134.4
- CAN.G745.36
- CAN.G219.12
- CAN.G547.18
- CAN.G201.48
- CAN.G8.28
- CAN.G1648.15

Protein translocation > chloroplast > inner envelope TIC translocation system > AAA-ATPase motor complex > malate dehydrogenase component (2):
CAN.G837.24 CAN.G812.41
